XMP biosynthesis via de novo pathway in Sporolactobacillus shoreae

Class: Purine metabolism. Proteins placed by automatic annotation (unreviewed entries).

Sub-pathway: XMP from IMP
Step 1 of 1: IMP dehydrogenase (EC 1.1.1.205). Genes: guaB (E4665_07215, A0A4Z0GQA7)
  IMP + NAD(+) + H2O = XMP + NADH + H(+) [RHEA:11708]
